Pathway: Mycolic acid biosynthesis - Enterococcus hirae
KEGG pathway ehr00074
Organism: Enterococcus hirae (Prokaryotes > Bacteria > Bacilli > Enterococcus)
The steps and any description are KEGG's general ones. This genome's genes are matched to them by orthology.
Class: Metabolism > Lipid metabolism

[Reactions]
* Malonyl-CoA + Acyl-carrier protein => Malonyl-[acyl-carrier protein]. Malonyl-CoA + Acyl-carrier protein <=> CoA + Malonyl-[acyl-carrier protein] (R01626, EC 2.3.1.39). Catalysed by [acyl-carrier-protein] S-malonyltransferase: EHR_14220.
* Apo-[acyl-carrier protein] => Acyl-carrier protein. CoA + Apo-[acyl-carrier protein] <=> Adenosine 3',5'-bisphosphate + Acyl-carrier protein (R01625, EC 2.7.8.7). Catalysed by holo-[acyl-carrier protein] synthase: EHR_03900.

[Other genes on the map]
* EHR_04350: acyl carrier protein [K02078]
* acpP (EHR_14225): acyl carrier protein [K02078]
